One subsystem of Path2Models BMID000000141475, a genome-scale metabolic model of Rhizobium leguminosarum bv. viciae (strain 3841): 21 reactions and 31 genes.
The model assigns no subsystems; reactions are grouped by the KEGG pathway of their KEGG reaction, so a group may be only a fragment of its pathway. Arrows are two-way because the pipeline did not curate directions.

1. D-Ribulose-5-phosphate 3-epimerase, EC 5.1.3.1
   D-xylulose 5-phosphate(2-) <=> D-ribulose 5-phosphate(2-)  (intracellular)
   Genes: rpe [RL2598] or RL_RS33100 [pRL120033]

2. ATP:D-ribulose 5-phosphotransferase, EC 2.7.1.16, 2.7.1.47
   H(+) + D-ribulose 5-phosphate(2-) + ADP <=> ATP + D-Ribulose  (intracellular)
   Genes: RL_RS26460 [pRL90117] or RL_RS21715 [RL4212]

3. Ribitol:NAD+ 2-oxidoreductase, EC 1.1.1.56
   H(+) + NADH(2-) + D-Ribulose <=> D-ribitol + NAD(+)  (intracellular)
   Genes: RL_RS03395 [RL0644] or RL_RS29715 [pRL100461] or RL_RS26455 [pRL90116]

4. Xylitol:NAD+ 2-oxidoreductase (D-xylulose-forming), EC 1.1.1.9
   H(+) + NADH(2-) + D-Xylulose <=> xylitol + NAD(+)  (intracellular)
   Genes: RL_RS31695 [pRL110382]

5. UDP-glucose:NAD+ 6-oxidoreductase, EC 1.1.1.22
   H2O + UDP-D-glucose(2-) + 2 NAD(+) <=> 3 H(+) + 2 NADH(2-) + UDP-alpha-D-glucuronate(3-)  (intracellular)
   Genes: RL_RS18910 [RL3667]

6. D-Mannonate:NAD+ 5-oxidoreductase, EC 1.1.1.57
   H(+) + NADH(2-) + D-fructuronate <=> D-mannonate + NAD(+)  (intracellular)
   Genes: RL_RS00525 [RL0098]

7. D-mannonate hydro-lyase, EC 4.2.1.8
   H2O + 2-dehydro-3-deoxy-D-gluconate <=> D-mannonate  (intracellular)
   Genes: RL_RS12060 [RL2336] or uxuA [pRL90057]

8. 2-Dehydro-3-deoxy-D-gluconate:NAD+ 5-oxidoreductase, EC 1.1.1.125, 1.1.1.127
   H(+) + NADH(2-) + 3-deoxy-D-glycero-hexo-2,5-diulosonate <=> 2-dehydro-3-deoxy-D-gluconate + NAD(+)  (intracellular)
   Genes: kduD [pRL110529]

9. D-altronate hydro-lyase (2-dehydro-3-deoxy-D-gluconate-forming), EC 4.2.1.7
   H2O + 2-dehydro-3-deoxy-D-gluconate <=> D-altronate  (intracellular)
   Genes: RL_RS02720 [RL0521]

10. ATP:3-dehydro-L-gulonate 6-phosphotransferase, EC 2.7.1.53
   H(+) + 3-dehydro-L-gulonate 6-phosphate + ADP <=> ATP + 3-dehydro-L-gulonate  (intracellular)
   Genes: RL_RS33910 [pRL120198] or RL_RS36725 [pRL120763]

11. L-Arabinose aldose-ketose-isomerase, EC 5.3.1.4
   L-arabinopyranose <=> L-Ribulose  (intracellular)
   Genes: RL_RS03335 [RL0632]

12. ATP:L-ribulose 5-phosphotransferase, EC 2.7.1.16
   H(+) + ADP + L-ribulose 5-phosphate(2-) <=> L-Ribulose + ATP  (intracellular)
   Genes: RL_RS21715 [RL4212]

13. ATP:D-xylulose 5-phosphotransferase, EC 2.7.1.17
   H(+) + D-xylulose 5-phosphate(2-) + ADP <=> ATP + D-Xylulose  (intracellular)
   Genes: xylB [RL4177]

14. D-xylose aldose-ketose-isomerase, EC 5.3.1.5
   D-xylose <=> D-Xylulose  (intracellular)
   Genes: xylA [RL4176]

15. ATP:L-xylulose 5-phosphotransferase, EC 2.7.1.53
   H(+) + L-xylulose 5-phosphate(2-) + ADP <=> ATP + L-Xylulose  (intracellular)
   Genes: RL_RS33910 [pRL120198] or RL_RS36725 [pRL120763]

16. L-lyxose aldose-ketose-isomerase, EC 5.3.1.-
   L-lyxopyranose <=> L-Xylulose  (intracellular)
   Genes: rhaI [pRL110416]

17. UTP:alpha-D-glucose-1-phosphate uridylyltransferase, EC 2.7.7.9
   H(+) + diphosphate(3-) + UDP-D-glucose(2-) <=> H(+) + UTP (3-) + alpha-D-glucose 1-phosphate(2-)  (intracellular)
   Genes: galU [RL4081]

18. D-glucuronate aldose-ketose-isomerase, EC 5.3.1.12
   D-glucopyranuronate <=> D-fructuronate  (intracellular)
   Genes: uxaC [RL0099]

19. D-Galacturonate aldose-ketose-isomerase, EC 5.3.1.12
   D-Tagaturonate <=> alpha-D-galacturonate  (intracellular)
   Genes: uxaC [RL0099]

20. 5-Dehydro-4-deoxy-D-glucuronate ketol-isomerase, EC 5.3.1.17
   5-dehydro-4-deoxy-D-glucuronate <=> 3-deoxy-D-glycero-hexo-2,5-diulosonate  (intracellular)
   Genes: kduI [pRL110530]

21. 2,5-dioxopentanoate:NADP+ 5-oxidoreductase, EC 1.2.1.-, 1.2.1.26, 1.2.1.3
   H2O + NADP(+) + 2,5-dioxopentanoate <=> 2 H(+) + 2-oxoglutarate + NADPH  (intracellular)
   Genes: RL_RS14170 [RL2745] or RL_RS18615 [RL3613] or adh [RL4267] or amaB [RL4585] or RL_RS28630 [pRL100246] or RL_RS30535 [pRL110154] or RL_RS30640 [pRL110175] or RL_RS36065 [pRL120630]

Subsystem: Pentose and glucuronate interconversions